One subsystem of AGORA2 Sutterella parvirubra YIT 11816, a genome-scale metabolic model of Sutterella parvirubra YIT 11816, version 2.01: 3 reactions and 3 genes.

reaction | equation | compartment | EC | gene rule | PMID
prephenate dehydrogenase | Nicotinamide adenine dinucleotide + Prephenate -> 3-(4-hydroxyphenyl)pyruvate + Carbon dioxide + Nicotinamide adenine dinucleotide - reduced | cytosol | 1.3.1.12 | g.27712.CDS.725 | -
Tyrosine Transaminase | 2-Oxoglutarate + L-tyrosine <-> 3-(4-hydroxyphenyl)pyruvate + L-glutamate | cytosol | 2.6.1.1, 2.6.1.5, 2.6.1.57, 2.6.1.9 | g.27712.CDS.1757 or (g.27712.CDS.152 and unknown gene) | -
PrephenateNADP+ oxidoreductase(decarboxylating) | Nicotinamide adenine dinucleotide phosphate + Prephenate -> 3-(4-hydroxyphenyl)pyruvate + Carbon dioxide + Nicotinamide adenine dinucleotide phosphate - reduced | cytosol | 1.3.1.13 | g.27712.CDS.725 | -

Subsystem: Tyrosine metabolism